Organism: Aerolutibacter ruishenii. Proteins placed by automatic annotation (unreviewed entries).

Sub-pathway: 2-hydroxy-3-oxobutyl phosphate from D-ribulose 5-phosphate
Step 1 of 1: 3,4-dihydroxy-2-butanone-4-phosphate synthase (EC 4.1.99.12). Genes: ribB (IP93_00194, A0A562M2V6)
  D-ribulose 5-phosphate = (2S)-2-hydroxy-3-oxobutyl phosphate + formate + H(+) [RHEA:18457]

Sub-pathway: 5-amino-6-(D-ribitylamino)uracil from GTP
Step 2 of 4: diaminohydroxyphosphoribosylaminopyrimidine deaminase (EC 3.5.4.26); 5-amino-6-(5-phosphoribosylamino)uracil reductase (EC 1.1.1.193). Genes: IP93_00198 (A0A562M2W7)
  2,5-diamino-6-hydroxy-4-(5-phosphoribosylamino)-pyrimidine + H2O + H(+) = 5-amino-6-(5-phospho-D-ribosylamino)uracil + NH4(+) [RHEA:21868]
  5-amino-6-(5-phospho-D-ribitylamino)uracil + NADP(+) = 5-amino-6-(5-phospho-D-ribosylamino)uracil + NADPH + H(+) [RHEA:17845]

Sub-pathway: riboflavin from 2-hydroxy-3-oxobutyl phosphate and 5-amino-6-(D-ribitylamino)uracil
Step 1 of 2: 6,7-dimethyl-8-ribityllumazine synthase (EC 2.5.1.78). Genes: ribH (IP93_00193, A0A562M2P5)
  (2S)-2-hydroxy-3-oxobutyl phosphate + 5-amino-6-(D-ribitylamino)uracil = 6,7-dimethyl-8-(1-D-ribityl)lumazine + phosphate + 2 H2O + H(+) [RHEA:26152]

Pathway: riboflavin biosynthesis (cofactor biosynthesis) in Aerolutibacter ruishenii.
